Glycerolipid metabolism in Dictyostelium purpureum
Subsystem of Path2Models BMID000000142276, a genome-scale metabolic model of Dictyostelium purpureum. It holds 10 reactions and 9 genes.
The model assigns no subsystems; reactions are grouped by the KEGG pathway of their KEGG reaction, so a group may be only a fragment of its pathway. Arrows are two-way because the pipeline did not curate directions.

1. acyl-CoA:1,2-diacyl-sn-glycerol O-acyltransferase, EC 2.3.1.20
   CoA + a triacylglycerol <-> acyl-CoA + 1,2-diacyl-sn-glycerol  (intracellular)
   Genes: DICPUDRAFT_154444

2. 1,2-diacyl-sn-glycerol 3-phosphate phosphohydrolase, EC 3.1.3.4, 3.1.3.81
   1,2-diacyl-sn-glycerol + phosphate <-> a 1,2-diacylglycerol-3-phosphate + H2O  (intracellular)
   Genes: DICPUDRAFT_33329 or DICPUDRAFT_147968

3. acyl-CoA:1-acyl-sn-glycerol-3-phosphate 2-O-acyltransferase, EC 2.3.1.51
   a 1,2-diacylglycerol-3-phosphate + CoA <-> 1-acyl-sn-glycerol 3-phosphate + acyl-CoA  (intracellular)
   Genes: DICPUDRAFT_27831 or DICPUDRAFT_52171

4. acyl-CoA:sn-glycerol-3-phosphate 1-O-acyltransferase, EC 2.3.1.15
   CoA + 1-acyl-sn-glycerol 3-phosphate <-> acyl-CoA + sn-glycerol 3-phosphate(2-)  (intracellular)
   Genes: DICPUDRAFT_97873

5. ATP:glycerol 3-phosphotransferase, EC 2.7.1.30
   H(+) + sn-glycerol 3-phosphate(2-) + ADP <-> ATP + alditol  (intracellular)
   Genes: DICPUDRAFT_34436

6. sn-glycerol-3-phosphate phosphohydrolase, EC 3.1.3.21
   H2O + sn-glycerol 3-phosphate(2-) <-> alditol + phosphate  (intracellular)
   Genes: DICPUDRAFT_34436

7. ATP:1,2-diacylglycerol 3-phosphotransferase, EC 2.7.1.107
   H(+) + a 1,2-diacylglycerol-3-phosphate + ADP <-> ATP + 1,2-diacyl-sn-glycerol  (intracellular)
   Genes: DICPUDRAFT_147968 or DICPUDRAFT_33329

8. triacylglycerol acylhydrolase, EC 3.1.1.3, 3.1.1.34, 3.1.1.79
   H2O + a triacylglycerol <-> H(+) + 1,2-diacyl-sn-glycerol + fatty acid anion  (intracellular)
   Genes: DICPUDRAFT_154444

9. D-Glyceraldehyde:NAD+ oxidoreductase, EC 1.2.1.3
   H2O + D-glyceraldehyde + NAD(+) <-> 2 H(+) + NADH(2-) + D-glycerate  (intracellular)
   Genes: DICPUDRAFT_151785

10. Digalactosyl-diacylglycerol galactohydrolase, EC 3.2.1.22
   3-[alpha-D-galactosyl-(1->6)-beta-D-galactosyl]-1,2-diacyl-sn-glycerol + H2O <-> D-galactopyranose + 1,2-diacyl-3-beta-D-galactosyl-sn-glycerol  (intracellular)
   Genes: DICPUDRAFT_86485

Genes: DICPUDRAFT_154444, DICPUDRAFT_33329, DICPUDRAFT_147968, DICPUDRAFT_27831, DICPUDRAFT_52171, DICPUDRAFT_97873, DICPUDRAFT_34436, DICPUDRAFT_151785, DICPUDRAFT_86485